MapMan bin: Protein modification > glycosylation > O-linked glycosylation > serine/threonine O-linked glycosylation > O-fucosyltransferase (SPY)
Species: Eucalyptus grandis
Database: MapMan bin assignment (PLAZA 5.0)
Identifier: 18.1.2.2.1
Parent bin: Protein modification > glycosylation > O-linked glycosylation > serine/threonine O-linked glycosylation

Genes assigned to this bin (1):
- LOC104426048 (probable UDP-N-acetylglucosamine--peptide N-acetylglucosaminyltransferase SPINDLY)
